MapMan bin: RNA biosynthesis > transcriptional regulation > MYB  transcription factor superfamily > transcription factor (GARP)
Species: Secale cereale
Database: MapMan bin assignment (PLAZA 5.0)
Identifier: 15.5.2.3
Parent bin: RNA biosynthesis > transcriptional regulation > MYB  transcription factor superfamily

Genes assigned to this bin (40):
GWHGASIY040820 GWHGASIY032787 GWHGASIY025553 GWHGASIY003978 GWHGASIY039755 GWHGASIY035949 GWHGASIY011423 GWHGASIY023899 GWHGASIY025810 GWHGASIY031483 GWHGASIY041485 GWHGASIY025808 GWHGASIY008365 GWHGASIY042173 GWHGASIY032862 GWHGASIY010647 GWHGASIY014563 GWHGASIY026078 GWHGASIY040246 GWHGASIY039339 GWHGASIY013998 GWHGASIY004024 GWHGASIY025559 GWHGASIY040248 GWHGASIY020000
GWHGASIY018653 GWHGASIY039900 GWHGASIY039915 GWHGASIY024656 GWHGASIY024697 GWHGASIY013668 GWHGASIY024696 GWHGASIY006422 GWHGASIY039914 GWHGASIY028450 GWHGASIY002556 GWHGASIY006602 GWHGASIY041323 GWHGASIY032881 GWHGASIY029798
